TRNA-queuosine biosynthesis in Bifidobacterium apri

Class: tRNA modification. Proteins placed by automatic annotation (unreviewed entries).

Member: tRNA-guanosine(34) preQ1 transglycosylase (EC 2.4.2.29). Genes: tgt (DSM100238_1039, A0A6A2VUW0)
  7-aminomethyl-7-carbaguanine + guanosine(34) in tRNA = 7-aminomethyl-7-carbaguanosine(34) in tRNA + guanine [RHEA:24104]
